Helicobacter pylori BM012S

Carbohydrate-active enzymes of this genome, by CAZy family (locus or protein name [GenBank protein]).
Taxonomy ID: 1407463
Lineage: cellular organisms; Bacteria; Pseudomonadati; Campylobacterota; Epsilonproteobacteria; Campylobacterales; Helicobacteraceae; Helicobacter; Helicobacter pylori
Glycoside Hydrolases (GH) in 4 proteins; GlycosylTransferases (GT) in 28 proteins; Carbohydrate Esterases (CE) in 1 proteins; Carbohydrate-Binding Modules (CBM) in 1 proteins

GH23
  U064_0953 [AHA89868.1]
GH23+CBM50
  U064_1615 [AHA90512.1]
GH24
  U064_1314 (fragment) [AHA90223.1]
GH33
  U064_0889 [AHA89804.1]
GT2
  U064_0446 [AHA89378.1]
GT4
  U064_1350 [AHA90256.1]
GT8
  U064_0499 [AHA89431.1]
  U064_1426 [AHA90325.1]
  U064_1621 [AHA90518.1]
  U064_0550 (short fragment) [AHA89480.1]
  U064_0103 [AHA89050.1]
  U064_0549 (fragment) [AHA89479.1]
GT9
  U064_0323 [AHA89259.1]
  U064_0620 [AHA89548.1]
  U064_0160 [AHA89098.1]
  U064_1197 [AHA90108.1]
GT10
  U064_0959 [AHA89874.1]
  U064_1392 [AHA90294.1]
GT11
  U064_0438 [AHA89370.1]
GT19
  U064_1174 [AHA90085.1]
GT25
  U064_1113 [AHA90027.1]
  U064_1134 [AHA90048.1]
GT25+GT25
  U064_0927 [AHA89842.1]
GT28
  U064_0197 [AHA89134.1]
GT30
  U064_0717 [AHA89640.1]
GT51
  U064_0907 [AHA89822.1]
GT82
  U064_0560 (fragment) [AHA89490.1]
GT119
  U064_1052 [AHA89966.1]
  U064_1603 [AHA90500.1]
GT121
  U064_1248 [AHA90158.1]
GTnc
  U064_0324 [AHA89260.1]
  U064_0670 (fragment) [AHA89596.1]
CE11
  U064_1261 [AHA90171.1]